# Ribosome biogenesis in eukaryotes - Leishmania martiniquensis
KEGG pathway lmat03008
Organism: Leishmania martiniquensis (Eukaryotes > Protists > Euglenozoa > Kinetoplasts)
Derived from the reference map by orthology, which does not show that the pathway is active here.
Class: Genetic Information Processing > Translation

Ribosomes are the cellular factories responsible for making proteins. In eukaryotes, ribosome biogenesis involves the production and correct assembly of four rRNAs and about 80 ribosomal proteins. It requires hundreds of factors not present in the mature particle. In the absence of these proteins, ribosome biogenesis is stalled and cell growth is terminated even under optimal growth conditions. The primary pre-rRNA transcript is assembled into the 90S pre-ribosome, which contains both 40S and 60S assembly factors. Within this complex, the pre-rRNA is cleaved. pre-60S ribosomes are subjected to several sequential processing steps in the nucleoplasm involving numerous assembly intermediates before it is exported to the cytoplasm and matured into the 60S ribosomal subunit. The pre-40S ribosome is matured to the small ribosomal subunit in the cytoplasm by cleavage.

## Genes
- LSCM1_00924 (92511063): (RefSeq) hypothetical protein [K03097; EC 2.7.11.1]
- LSCM1_08254 (92518101): (RefSeq) hypothetical protein [K03097; EC 2.7.11.1]
- LSCM1_00541 (92510703): (RefSeq) hypothetical protein [K03115]
- LSCM1_00091 (92510262): (RefSeq) hypothetical protein [K03264]
- LSCM1_02690 (92512779): (RefSeq) hypothetical protein [K06943]
- LSCM1_04312 (92514336): (RefSeq) hypothetical protein [K07178; EC 2.7.11.1]
- LSCM1_03760 (92513805): (RefSeq) hypothetical protein [K07179; EC 2.7.11.1]
- LSCM1_04103 (92514139): (RefSeq) hypothetical protein [K07562]
- LSCM1_05347 (92515330): (RefSeq) hypothetical protein [K07936]
- LSCM1_00922 (92511061): (RefSeq) hypothetical protein [K11108]
- LSCM1_02458 (92512553): (RefSeq) hypothetical protein [K11128]
- LSCM1_02429 (92512524): (RefSeq) hypothetical protein [K11129]
- LSCM1_00538 (92510700): (RefSeq) hypothetical protein [K11883]
- LSCM1_07938 (92517798): (RefSeq) hypothetical protein [K12618; EC 3.1.13.-]
- LSCM1_00181 (92510346): (RefSeq) hypothetical protein [K12619; EC 3.1.13.-]
- LSCM1_06055 (92515999): (RefSeq) hypothetical protein [K12619; EC 3.1.13.-]
- LSCM1_06989 (92516895): (RefSeq) hypothetical protein [K12845]
- LSCM1_03517 (92513571): (RefSeq) hypothetical protein [K14284]
- LSCM1_08026 (92517883): (RefSeq) hypothetical protein [K14285]
- LSCM1_01754 (92511866): (RefSeq) hypothetical protein [K14290]
- LSCM1_05605 (92515565): (RefSeq) hypothetical protein [K14521; EC 2.3.1.-]
- LSCM1_07721 (92517592): (RefSeq) hypothetical protein [K14537]
- LSCM1_07696 (92517570): (RefSeq) hypothetical protein [K14539; EC 3.6.1.-]
- LSCM1_05994 (92515940): (RefSeq) hypothetical protein [K14549]
- LSCM1_03058 (92513122): (RefSeq) hypothetical protein [K14552]
- LSCM1_00453 (92510616): (RefSeq) hypothetical protein [K14554]
- LSCM1_05239 (92515224): (RefSeq) hypothetical protein [K14555]
- LSCM1_04857 (92514856): (RefSeq) hypothetical protein [K14556]
- LSCM1_06729 (92516651): (RefSeq) hypothetical protein [K14558]
- LSCM1_04363 (92514384): (RefSeq) hypothetical protein [K14559]
- LSCM1_01709 (92511821): (RefSeq) hypothetical protein [K14560]
- LSCM1_03754 (92513799): (RefSeq) hypothetical protein [K14561]
- LSCM1_00326 (92510490): (RefSeq) hypothetical protein [K14563; EC 2.1.1.-]
- LSCM1_06197 (92516141): (RefSeq) hypothetical protein [K14563; EC 2.1.1.-]
- LSCM1_07023 (92516927): (RefSeq) hypothetical protein [K14564]
- LSCM1_06979 (92516887): (RefSeq) hypothetical protein [K14565]
- LSCM1_06301 (92516244): (RefSeq) hypothetical protein [K14566]
- LSCM1_01652 (92511764): (RefSeq) hypothetical protein [K14567]
- LSCM1_03579 (92513626): (RefSeq) hypothetical protein [K14568; EC 2.1.1.260]
- LSCM1_05783 (92515737): (RefSeq) hypothetical protein [K14568; EC 2.1.1.260]
- LSCM1_03215 (92513277): (RefSeq) hypothetical protein [K14569]
- LSCM1_03453 (92513507): (RefSeq) hypothetical protein [K14571]
- LSCM1_06368 (92516311): (RefSeq) hypothetical protein [K14572]
- LSCM1_01933 (92512043): (RefSeq) hypothetical protein [K14573]
- LSCM1_02167 (92512266): (RefSeq) hypothetical protein [K14574]
- LSCM1_03805 (92513850): (RefSeq) hypothetical protein [K18532; EC 2.7.4.3]
